Organism: Digitaria exilis
Source: MapMan bin assignment (PLAZA 5.0)

Genes assigned to this bin (2):
- Dexi7B01G0016390
- Dexi7A01G0015660

MapMan bin: RNA processing > RNA modification > tRNA methylation > TRM6-TRM61 tRNA adenosine-methyltransferase complex > component TRM6
Identifier: 16.5.7.1.2
Parent bin: RNA processing > RNA modification > tRNA methylation > TRM6-TRM61 tRNA adenosine-methyltransferase complex
